Organism: Streptomyces gardneri. Proteins placed by automatic annotation (unreviewed entries).

Other members. Genes: lspA (SGA01_23590, A0A4Y3RHB1)

Pathway: lipoprotein biosynthesis (signal peptide cleavage) (protein modification) in Streptomyces gardneri.
